Organism: Suillus luteus UH-Slu-Lm8-n1. Proteins placed by automatic annotation (unreviewed entries).

Sub-pathway: (S)-malate from isocitrate
Step 2 of 2: malate synthase (EC 2.3.3.9). Genes: CY34DRAFT_92176 (A0A0D0B151), CY34DRAFT_72065 (A0A0D0B2Y6)
  glyoxylate + acetyl-CoA + H2O = (S)-malate + CoA + H(+) [RHEA:18181]

Pathway: glyoxylate cycle (carbohydrate metabolism) in Suillus luteus UH-Slu-Lm8-n1.
